Protein lipoylation via endogenous pathway in Qipengyuania gaetbuli

Class: Protein modification. Proteins placed by automatic annotation (unreviewed entries).

Sub-pathway: protein N(6)-(lipoyl)lysine from octanoyl-[acyl-carrier-protein]
Step 1 of 2: lipoyl(octanoyl) transferase (EC 2.3.1.181). Genes: lipB (GRI42_08860, A0A844XZE0)
  octanoyl-[ACP] + L-lysyl-[protein] = N(6)-octanoyl-L-lysyl-[protein] + holo-[ACP] + H(+) [RHEA:17665]
Step 2 of 2: lipoyl synthase (EC 2.8.1.8). Genes: lipA (GRI42_04145, A0A844XZH8)
  [[Fe-S] cluster scaffold protein carrying a second [4Fe-4S](2+) cluster] + N(6)-octanoyl-L-lysyl-[protein] + 2 oxidized [2Fe-2S]-[ferredoxin] + 2 S-adenosyl-L-methionine + 4 H(+) = [[Fe-S] cluster scaffold protein] + N(6)-[(R)-dihydrolipoyl]-L-lysyl-[protein] + 4 Fe(3+) + 2 hydrogen sulfide + 2 5'-deoxyadenosine + 2 L-methionine + 2 reduced [2Fe-2S]-[ferredoxin] [RHEA:16585]
